Organism: Sphingomonas pseudosanguinis. Proteins placed by automatic annotation (unreviewed entries).

Member: cytochrome-c oxidase (EC 7.1.1.9). Genes: GGR48_001777 (A0A7W6AAY7), GGR48_003141 (A0A7W6F497), GGR48_003521 (A0A7W6F4L4)
  4 Fe(II)-[cytochrome c] + O2 + 8 H(+)(in) = 4 Fe(III)-[cytochrome c] + 2 H2O + 4 H(+)(out) [RHEA:11436]

Pathway: oxidative phosphorylation (energy metabolism) in Sphingomonas pseudosanguinis.
